Organism: Oryza sativa Kitaake
Source: MapMan bin assignment (PLAZA 5.0)

Genes assigned to this bin (2):
- OsKitaake01g156700
- OsKitaake05g043400

MapMan bin: Lipid metabolism > fatty acid biosynthesis > acetyl-CoA generation > plastidial pyruvate dehydrogenase complex > dihydrolipoamide dehydrogenase component E3
Identifier: 5.1.2.2.3
Parent bin: Lipid metabolism > fatty acid biosynthesis > acetyl-CoA generation > plastidial pyruvate dehydrogenase complex
